# Lysine degradation - Simkania negevensis
KEGG pathway sng00310
Organism: Simkania negevensis (Prokaryotes > Bacteria > Chlamydiota > Simkania)
The steps and any description are KEGG's general ones. This genome's genes are matched to them by orthology.
Class: Metabolism > Amino acid metabolism

Reactions
* 5-Oxopentanoate <=> Glutarate. 5-Oxopentanoate + NAD+ + H2O <=> Glutarate + NADH + H+ (R02401, EC 1.2.1.20). Catalysed by succinate-semialdehyde dehydrogenase / glutarate-semialdehyde dehydrogenase: gabD-A (SNE_A02530), gabD-B (SNE_A19100).
* [Dihydrolipoyllysine-residue succinyltransferase] S-glutaryldihydrolipoyllysine => Glutaryl-CoA. Glutaryl-CoA + Enzyme N6-(dihydrolipoyl)lysine <=> CoA + [Dihydrolipoyllysine-residue succinyltransferase] S-glutaryldihydrolipoyllysine (R02571, EC 2.3.1.61). Catalysed by 2-oxoglutarate dehydrogenase E2 component (dihydrolipoamide succinyltransferase): bfmBB (SNE_A03690), sucB (SNE_A11090).
* Enzyme N6-(dihydrolipoyl)lysine => Enzyme N6-(lipoyl)lysine. Enzyme N6-(dihydrolipoyl)lysine + NAD+ <=> Enzyme N6-(lipoyl)lysine + NADH + H+ (R07618, EC 1.8.1.4). Catalysed by dihydrolipoyl dehydrogenase: lpdA (SNE_A01990), dld1 (SNE_A11100).
* L-Lysine <=> (3S)-3,6-Diaminohexanoate (R00461, EC 5.4.3.2). Catalysed by lysine 2,3-aminomutase: kamA (SNE_A22020).
